Organism: Alistipes dispar. Proteins placed by automatic annotation (unreviewed entries).

Sub-pathway: pyridoxine 5'-phosphate from D-erythrose 4-phosphate
Step 3 of 5: phosphoserine transaminase (EC 2.6.1.52). Genes: serC (A5CPEGH6_23920, A0A4Y1X4N5)
  O-phospho-L-serine + 2-oxoglutarate = 3-phosphooxypyruvate + L-glutamate [RHEA:14329]
  4-(phosphooxy)-L-threonine + 2-oxoglutarate = (R)-3-hydroxy-2-oxo-4-phosphooxybutanoate + L-glutamate [RHEA:16573]
Step 5 of 5: pyridoxine 5'-phosphate synthase (EC 2.6.99.2). Genes: pdxJ (A5CPEGH6_08630, A0A4Y1WZM3)
  3-amino-2-oxopropyl phosphate + 1-deoxy-D-xylulose 5-phosphate = pyridoxine 5'-phosphate + phosphate + 2 H2O + H(+) [RHEA:15265]

Pathway: pyridoxine 5'-phosphate biosynthesis (cofactor biosynthesis) in Alistipes dispar.
